Pathway: Lysine biosynthesis - Laribacter hongkongensis
KEGG pathway lhk00300
Organism: Laribacter hongkongensis (Prokaryotes > Bacteria > Betaproteobacteria > Laribacter)
Projected from a reference pathway through KEGG orthologs, so not all of it need apply to this organism.
Only part of this genome's gene assignments is listed here.
Class: Metabolism > Amino acid metabolism

## Lysine biosynthesis, succinyl-DAP pathway, aspartate => lysine (module M00016, complete in this genome)
1. L-Aspartate => 4-Phospho-L-aspartate. ATP + L-Aspartate <=> ADP + 4-Phospho-L-aspartate (R00480, EC 2.7.2.4). Catalysed by aspartate kinase: LHK_00806.
2. 4-Phospho-L-aspartate => L-Aspartate 4-semialdehyde. L-Aspartate 4-semialdehyde + Orthophosphate + NADP+ <=> 4-Phospho-L-aspartate + NADPH + H+ (R02291, EC 1.2.1.11). Catalysed by aspartate-semialdehyde dehydrogenase: LHK_01243.
3. L-Aspartate 4-semialdehyde => (2S,4S)-4-Hydroxy-2,3,4,5-tetrahydrodipicolinate. L-Aspartate 4-semialdehyde + Pyruvate <=> (2S,4S)-4-Hydroxy-2,3,4,5-tetrahydrodipicolinate + H2O (R10147, EC 4.3.3.7). Catalysed by 4-hydroxy-tetrahydrodipicolinate synthase: dapA (LHK_00697).
4. (2S,4S)-4-Hydroxy-2,3,4,5-tetrahydrodipicolinate => 2,3,4,5-Tetrahydrodipicolinate. 2,3,4,5-Tetrahydrodipicolinate + NAD+ + H2O <=> (2S,4S)-4-Hydroxy-2,3,4,5-tetrahydrodipicolinate + NADH + H+ (R04198, EC 1.17.1.8). Catalysed by 4-hydroxy-tetrahydrodipicolinate reductase: dapB (LHK_01429). Alternatively: 2,3,4,5-Tetrahydrodipicolinate + NADP+ + H2O <=> (2S,4S)-4-Hydroxy-2,3,4,5-tetrahydrodipicolinate + NADPH + H+ (R04199, EC 1.17.1.8). Catalysed by 4-hydroxy-tetrahydrodipicolinate reductase: dapB.
5. 2,3,4,5-Tetrahydrodipicolinate => N-Succinyl-2-L-amino-6-oxoheptanedioate. Succinyl-CoA + 2,3,4,5-Tetrahydrodipicolinate + H2O <=> CoA + N-Succinyl-2-L-amino-6-oxoheptanedioate (R04365, EC 2.3.1.117). Catalysed by 2,3,4,5-tetrahydropyridine-2,6-dicarboxylate N-succinyltransferase: dapD (LHK_00679).
6. N-Succinyl-2-L-amino-6-oxoheptanedioate <=> N-Succinyl-LL-2,6-diaminoheptanedioate. N-Succinyl-LL-2,6-diaminoheptanedioate + 2-Oxoglutarate <=> N-Succinyl-2-L-amino-6-oxoheptanedioate + L-Glutamate (R04475, EC 2.6.1.17). Catalysed by N-succinyldiaminopimelate aminotransferase: LHK_00678.
7. N-Succinyl-LL-2,6-diaminoheptanedioate => LL-2,6-Diaminoheptanedioate. N-Succinyl-LL-2,6-diaminoheptanedioate + H2O <=> Succinate + LL-2,6-Diaminoheptanedioate (R02734, EC 3.5.1.18). Catalysed by succinyl-diaminopimelate desuccinylase: LHK_01933.
8. LL-2,6-Diaminoheptanedioate <=> meso-2,6-Diaminoheptanedioate (R02735, EC 5.1.1.7). Catalysed by diaminopimelate epimerase: dapF (LHK_01856).
9. meso-2,6-Diaminoheptanedioate => L-Lysine. meso-2,6-Diaminoheptanedioate <=> L-Lysine + CO2 (R00451, EC 4.1.1.20). Catalysed by diaminopimelate decarboxylase: dcdA (LHK_00021).

## Further reactions
- 2-Oxoadipate <=> L-2-Aminoadipate. L-2-Aminoadipate + 2-Oxoglutarate <=> 2-Oxoadipate + L-Glutamate (R01939, EC 2.6.1.39). Catalysed by 2-aminoadipate transaminase: LHK_01065.
- meso-2,6-Diaminoheptanedioate => UDP-N-acetylmuramoyl-L-alanyl-gamma-D-glutamyl-meso-2,6-diaminopimelate. ATP + UDP-N-acetylmuramoyl-L-alanyl-D-glutamate + meso-2,6-Diaminoheptanedioate <=> ADP + Orthophosphate + UDP-N-acetylmuramoyl-L-alanyl-gamma-D-glutamyl-meso-2,6-diaminopimelate (R02788, EC 6.3.2.13). Catalysed by UDP-N-acetylmuramoyl-L-alanyl-D-glutamate--2,6-diaminopimelate ligase: murE (LHK_03061).
- UDP-N-acetylmuramoyl-L-alanyl-gamma-D-glutamyl-meso-2,6-diaminopimelate => UDP-N-acetylmuramoyl-L-alanyl-D-glutamyl-6-carboxy-L-lysyl-D-alanyl-D-alanine. ATP + UDP-N-acetylmuramoyl-L-alanyl-gamma-D-glutamyl-meso-2,6-diaminopimelate + D-Alanyl-D-alanine <=> ADP + Orthophosphate + UDP-N-acetylmuramoyl-L-alanyl-D-glutamyl-6-carboxy-L-lysyl-D-alanyl-D-alanine (R04617, EC 6.3.2.10). Catalysed by UDP-N-acetylmuramoyl-tripeptide--D-alanyl-D-alanine ligase: murF (LHK_03060).
- L-Homoserine <=> L-Aspartate 4-semialdehyde. L-Homoserine + NAD+ <=> L-Aspartate 4-semialdehyde + NADH + H+ (R01773, EC 1.1.1.3). Catalysed by homoserine dehydrogenase: metL (LHK_00589).
- L-Homoserine <=> L-Aspartate 4-semialdehyde. L-Homoserine + NADP+ <=> L-Aspartate 4-semialdehyde + NADPH + H+ (R01775, EC 1.1.1.3). Catalysed by homoserine dehydrogenase: metL.

## Modules complete in this genome
- Lysine biosynthesis, succinyl-DAP pathway, aspartate => lysine (M00016)
